Arginine and proline metabolism - Xenopus laevis (African clawed frog)
KEGG pathway xla00330
Organism: Xenopus laevis (African clawed frog) (Eukaryotes > Animals > Amphibians > Anura)
The steps and any description are KEGG's general ones. This genome's genes are matched to them by orthology.
Class: Metabolism > Amino acid metabolism

## Proline metabolism (module M00972, complete in this genome)
1) L-Ornithine <=> L-Glutamate 5-semialdehyde. L-Ornithine + 2-Oxoglutarate <=> L-Glutamate 5-semialdehyde + L-Glutamate (R00667, EC 2.6.1.13). Catalysed by ornithine--oxo-acid transaminase: oat.L (379754), oat.S (446525).
2) L-Glutamate 5-semialdehyde <=> (S)-1-Pyrroline-5-carboxylate. L-Glutamate 5-semialdehyde <=> (S)-1-Pyrroline-5-carboxylate + H2O (R03314). Non-enzymatic.
3) (S)-1-Pyrroline-5-carboxylate <=> L-Proline. L-Proline + NAD+ <=> (S)-1-Pyrroline-5-carboxylate + NADH + H+ (R01248, EC 1.5.1.2). Catalysed by pyrroline-5-carboxylate reductase: pycr3.L (100036922), pycr3.S (108695470), pycr1.L (432159). Alternatively: L-Proline + NADP+ <=> (S)-1-Pyrroline-5-carboxylate + NADPH + H+ (R01251, EC 1.5.1.2). Catalysed by pyrroline-5-carboxylate reductase: pycr3.L, pycr3.S, pycr1.L.
4) L-Proline => (S)-1-Pyrroline-5-carboxylate. L-Proline + Quinone <=> (S)-1-Pyrroline-5-carboxylate + Hydroquinone (R01253, EC 1.5.5.2). Catalysed by proline dehydrogenase: prodh.L (734536).

## Creatine pathway (module M00047, complete in this genome)
1) L-Arginine <=> Guanidinoacetate. L-Arginine + Glycine <=> L-Ornithine + Guanidinoacetate (R00565, EC 2.1.4.1). Catalysed by glycine amidinotransferase: gatm.S (108712892), gatm.L (379386).
2) Guanidinoacetate => Creatine. S-Adenosyl-L-methionine + Guanidinoacetate <=> S-Adenosyl-L-homocysteine + Creatine (R01883, EC 2.1.1.2). Catalysed by guanidinoacetate N-methyltransferase: gamt.S (380384), gamt.L (733150).
3) Creatine => Phosphocreatine. ATP + Creatine <=> ADP + Phosphocreatine (R01881, EC 2.7.3.2). Catalysed by creatine kinase: ckb.S (108699769), ckmt1b.L (379216), ckb.L (380055), ckmt1b.S (380155); creatine kinase M-type: ckm.S (108700198), ckm.L (379765).
4) Phosphocreatine => Creatinine. Phosphocreatine <=> Creatinine + Orthophosphate (R07420). Non-enzymatic.

## Proline biosynthesis, glutamate => proline (module M00015, complete in this genome)
1) L-Glutamate => L-Glutamyl 5-phosphate. ATP + L-Glutamate <=> ADP + L-Glutamyl 5-phosphate (R00239, EC 2.7.2.11). Catalysed by delta-1-pyrroline-5-carboxylate synthetase: aldh18a1.L (444469).
2) L-Glutamyl 5-phosphate => L-Glutamate 5-semialdehyde. L-Glutamate 5-semialdehyde + Orthophosphate + NADP+ <=> L-Glutamyl 5-phosphate + NADPH + H+ (R03313, EC 1.2.1.41). Catalysed by delta-1-pyrroline-5-carboxylate synthetase: aldh18a1.L.
3) L-Glutamate 5-semialdehyde <=> (S)-1-Pyrroline-5-carboxylate. L-Glutamate 5-semialdehyde <=> (S)-1-Pyrroline-5-carboxylate + H2O (R03314). Non-enzymatic.
4) (S)-1-Pyrroline-5-carboxylate <=> L-Proline. Reaction R01251 (pycr3.L, pycr3.S, pycr1.L), as in step 3 of module M00972.

## Polyamine biosynthesis, arginine => ornithine => putrescine (module M00134, complete in this genome)
1) L-Arginine => L-Ornithine. L-Arginine + H2O <=> L-Ornithine + Urea (R00551, EC 3.5.3.1). Catalysed by arginase: arg2.S (379198), arg1.L (380109), arg2.L (397788).
2) L-Ornithine => Putrescine. L-Ornithine <=> Putrescine + CO2 (R00670, EC 4.1.1.17). Catalysed by ornithine decarboxylase: 108705015, 108707513, odc1.S (108718243), azin2.S (379379), odc1.L (379859).

## GABA biosynthesis, eukaryotes, putrescine => GABA (module M00135, complete in this genome)
1) Putrescine => N-Acetylputrescine. Reaction R01156. No gene is listed for this step.
2) N-Acetylputrescine => N4-Acetylaminobutanal. N-Acetylputrescine + H2O + Oxygen <=> N4-Acetylaminobutanal + Ammonia + Hydrogen peroxide (R04025, EC 1.4.3.4). Catalysed by monoamine oxidase: 108708197, maob.S (108709414), maoa.S (108709415), maob.L (446968), maoa.L (495197).
3) N4-Acetylaminobutanal => 4-Acetamidobutanoate. N4-Acetylaminobutanal + NAD+ + H2O <=> 4-Acetamidobutanoate + NADH + H+ (R05050, EC 1.2.1.3). Catalysed by aldehyde dehydrogenase (NAD+): aldh1b1.L (108713458), aldh16a1.L (414586), aldh3a2.S (443767), aldh2.L (446857), aldh3a2.L (496316), aldh16a1.S (734715); aldehyde dehydrogenase family 9 member A1: aldh9a1.S (379229); aldehyde dehydrogenase family 7 member A1: aldh7a1.S (108707197), aldh7a1.L (447522).
4) 4-Acetamidobutanoate => 4-Aminobutanoate. Reaction R01987. No gene is listed for this step.

## Polyamine biosynthesis, arginine => agmatine => putrescine => spermidine (module M00133, partly present)
1) L-Arginine => Agmatine. Reaction R00566. No gene is listed for this step.
2) Agmatine => Putrescine. Reaction R01157. No gene is listed for this step.
3) New starting compound: S-Adenosyl-L-methionine => S-Adenosylmethioninamine. S-Adenosyl-L-methionine + H+ <=> S-Adenosylmethioninamine + CO2 (R00178, EC 4.1.1.50). Catalysed by S-adenosylmethionine decarboxylase: amd1.S (108717936), amd1.L (380052).
4) S-Adenosylmethioninamine + Putrescine => Spermidine. S-Adenosylmethioninamine + Putrescine <=> 5'-Methylthioadenosine + Spermidine (R01920, EC 2.5.1.16). Catalysed by spermidine synthase: srm.L (431924).

## Further reactions
L-Glutamate 5-semialdehyde => L-Glutamate. L-Glutamate 5-semialdehyde + NADP+ + H2O <=> L-Glutamate + NADPH + H+ (R13148, EC 1.2.1.88). Catalysed by 1-pyrroline-5-carboxylate dehydrogenase: aldh4a1.L (100036784).
L-Arginine => N(omega)-Hydroxyarginine. L-Arginine + Oxygen + NADPH + H+ <=> N(omega)-Hydroxyarginine + NADP+ + H2O (R00558, EC 1.14.13.39). Catalysed by nitric-oxide synthase, brain: nos1.S (108707179), nos1.L (373705); nitric-oxide synthase, inducible: nos2.L (108708038), nos2.S (108708888); nitric-oxide synthase, endothelial: nos3.L (108704634).
N(omega)-Hydroxyarginine => Nitric oxide. NADPH + 2 N(omega)-Hydroxyarginine + 2 Oxygen + H+ <=> NADP+ + 2 Nitric oxide + 2 L-Citrulline + 2 H2O (R00111, EC 1.14.13.39). Catalysed by nitric-oxide synthase, brain: nos1.S, nos1.L; nitric-oxide synthase, inducible: nos2.L, nos2.S; nitric-oxide synthase, endothelial: nos3.L.
4-Guanidinobutanoate <=> 4-Aminobutanoate. 4-Guanidinobutanoate + H2O <=> 4-Aminobutanoate + Urea (R01990, EC 3.5.3.7). Catalysed by taurocyamine/4-guanidinobutanoate/3-guanidinopropanoate hydrolase: agmat.L (108696868), agmat.S (734257).
4-Aminobutanoate => 4-Guanidinobutanoate. L-Arginine + 4-Aminobutanoate <=> L-Ornithine + 4-Guanidinobutanoate (R01989, EC 2.1.4.1). Catalysed by glycine amidinotransferase: gatm.S, gatm.L.
4-Aminobutanoate <=> Homocarnosine. ATP + L-Histidine + 4-Aminobutanoate <=> ADP + Orthophosphate + Homocarnosine (R01991, EC 6.3.2.11). Catalysed by carnosine synthase: carns1.L (108696326).
4-Aminobutanoate => Homocarnosine. Homocarnosine + H2O <=> 4-Aminobutanoate + L-Histidine (R01992, EC 3.4.13.18, 3.4.13.20). Catalysed by beta-Ala-His dipeptidase: cndp1.L (398917); cytosolic nonspecific dipeptidase: cndp1.S (108695220), cndp2.S (380001), darmin.L (398689), cndp2.L (446978).
Putrescine => 4-Aminobutyraldehyde. Putrescine + Oxygen + H2O <=> 4-Aminobutyraldehyde + Ammonia + Hydrogen peroxide (R01151, EC 1.4.3.22). Catalysed by diamine oxidase: aoc1.S (108695581), 108705560, aoc1.L (121394786).
4-Aminobutyraldehyde => 4-Aminobutanoate. 4-Aminobutyraldehyde + NADP+ + H2O <=> 4-Aminobutanoate + NADPH + H+ (R01986, EC 1.2.1.3). Catalysed by aldehyde dehydrogenase (NAD+): aldh1b1.L, aldh16a1.L, aldh3a2.S, aldh2.L, aldh3a2.L, aldh16a1.S; aldehyde dehydrogenase family 9 member A1: aldh9a1.S; aldehyde dehydrogenase family 7 member A1: aldh7a1.S, aldh7a1.L.
4-Aminobutyraldehyde => 4-Aminobutanoate. 4-Aminobutyraldehyde + NAD+ + H2O <=> 4-Aminobutanoate + NADH + H+ (R02549, EC 1.2.1.3). Catalysed by aldehyde dehydrogenase (NAD+): aldh1b1.L, aldh16a1.L, aldh3a2.S, aldh2.L, aldh3a2.L, aldh16a1.S; aldehyde dehydrogenase family 9 member A1: aldh9a1.S; aldehyde dehydrogenase family 7 member A1: aldh7a1.S, aldh7a1.L.
Putrescine => N-Acetylputrescine. Acetyl-CoA + Putrescine <=> CoA + N-Acetylputrescine (R01154, EC 2.3.1.57). Catalysed by diamine N-acetyltransferase: sat1.S (100036974), sat2.L (100049123), sat2.S (108703443), sat1.L (447322), satl1.L (496038).
S-Adenosylmethioninamine + Spermidine => Spermine. S-Adenosylmethioninamine + Spermidine <=> 5'-Methylthioadenosine + Spermine (R02869, EC 2.5.1.22). Catalysed by spermine synthase: sms.L (108708014).
Spermine => Spermidine. Spermine + Oxygen + H2O <=> Spermidine + 3-Aminopropanal + Hydrogen peroxide (R09076, EC 1.5.3.16). Catalysed by spermine oxidase: smox.L (108697130), 108706499.
L-Glutamate 5-semialdehyde => L-Glutamate. L-Glutamate 5-semialdehyde + NAD+ + H2O <=> L-Glutamate + NADH + H+ (R00245, EC 1.2.1.88). Catalysed by 1-pyrroline-5-carboxylate dehydrogenase: aldh4a1.L.
(S)-1-Pyrroline-5-carboxylate => L-Glutamate. (S)-1-Pyrroline-5-carboxylate + NAD+ + 2 H2O <=> L-Glutamate + NADH + H+ (R00707, EC 1.2.1.88). Catalysed by 1-pyrroline-5-carboxylate dehydrogenase: aldh4a1.L.
L-Proline => Hydroxyproline. L-Proline + 2-Oxoglutarate + Oxygen <=> Hydroxyproline + Succinate + CO2 (R01252, EC 1.14.11.2). Catalysed by prolyl 4-hydroxylase: p4ha1.L (108696224), p4ha1.S (108697480), p4ha3.L (108707629), p4ha2.S (108713277), p4ha2.L (447527).
Hydroxyproline => L-1-Pyrroline-3-hydroxy-5-carboxylate. Hydroxyproline + Quinone <=> L-1-Pyrroline-3-hydroxy-5-carboxylate + Hydroquinone (R03295, EC 1.5.5.3). Catalysed by hydroxyproline dehydrogenase: prodh2.L (398760).
L-1-Pyrroline-3-hydroxy-5-carboxylate => Hydroxyproline. Hydroxyproline + NAD+ <=> L-1-Pyrroline-3-hydroxy-5-carboxylate + NADH + H+ (R03291, EC 1.5.1.2). Catalysed by pyrroline-5-carboxylate reductase: pycr3.L, pycr3.S, pycr1.L.
L-1-Pyrroline-3-hydroxy-5-carboxylate => Hydroxyproline. Hydroxyproline + NADP+ <=> L-1-Pyrroline-3-hydroxy-5-carboxylate + NADPH + H+ (R03293, EC 1.5.1.2). Catalysed by pyrroline-5-carboxylate reductase: pycr3.L, pycr3.S, pycr1.L.
L-4-Hydroxyglutamate semialdehyde => L-erythro-4-Hydroxyglutamate. L-erythro-4-Hydroxyglutamate + NADH + H+ <=> L-4-Hydroxyglutamate semialdehyde + NAD+ + H2O (R05051, EC 1.2.1.88). Catalysed by 1-pyrroline-5-carboxylate dehydrogenase: aldh4a1.L.
L-erythro-4-Hydroxyglutamate => (4R)-4-Hydroxy-2-oxoglutarate. L-erythro-4-Hydroxyglutamate + 2-Oxoglutarate <=> (4R)-4-Hydroxy-2-oxoglutarate + L-Glutamate (R05052, EC 2.6.1.1). Catalysed by aspartate aminotransferase, cytoplasmic: 108697935, got1.S (380235); aspartate aminotransferase, mitochondrial: got2.S (108715465), got2.L (379947).
(4R)-4-Hydroxy-2-oxoglutarate => Glyoxylate + Pyruvate. (4R)-4-Hydroxy-2-oxoglutarate <=> Pyruvate + Glyoxylate (R00471, EC 4.1.3.16). Catalysed by 4-hydroxy-2-oxoglutarate aldolase: hoga1.L (495193).
L-1-Pyrroline-3-hydroxy-5-carboxylate => L-erythro-4-Hydroxyglutamate. L-1-Pyrroline-3-hydroxy-5-carboxylate + NAD+ + 2 H2O <=> L-erythro-4-Hydroxyglutamate + NADH + H+ (R04444, EC 1.2.1.88). Catalysed by 1-pyrroline-5-carboxylate dehydrogenase: aldh4a1.L.
L-1-Pyrroline-3-hydroxy-5-carboxylate => L-erythro-4-Hydroxyglutamate. L-1-Pyrroline-3-hydroxy-5-carboxylate + NADP+ + 2 H2O <=> L-erythro-4-Hydroxyglutamate + NADPH + H+ (R04445, EC 1.2.1.88). Catalysed by 1-pyrroline-5-carboxylate dehydrogenase: aldh4a1.L.
D-Proline => 1-Pyrroline-2-carboxylate. D-Proline + Oxygen <=> 1-Pyrroline-2-carboxylate + Hydrogen peroxide (R02894, EC 1.4.3.3). Catalysed by D-amino-acid oxidase: dao.L (735104).
Peptide => L-Proline. Peptide + H2O <=> L-Proline + Peptide (R00135, EC 3.4.11.5). Catalysed by cytosol aminopeptidase: lap3.L (414652).
trans-3-Hydroxy-L-proline => 1-Pyrroline-2-carboxylate. trans-3-Hydroxy-L-proline <=> 1-Pyrroline-2-carboxylate + H2O (R04374, EC 4.2.1.77). Catalysed by trans-L-3-hydroxyproline dehydratase: l3hypdh.L (108698829).

## Modules complete in this genome
Polyamine biosynthesis, arginine => ornithine => putrescine (M00134)
GABA biosynthesis, eukaryotes, putrescine => GABA (M00135)
Creatine pathway (M00047)
Proline biosynthesis, glutamate => proline (M00015)
Proline degradation, proline => glutamate (M00970)
Proline metabolism (M00972)
